Protein modification > targeting peptide maturation > plastid > plastidial inner envelope protease (AraSP)
Brassica napus, MapMan bin assignment (PLAZA 5.0)

Identifier: 18.11.3.2
Parent bin: Protein modification > targeting peptide maturation > plastid

Genes assigned to this bin (4):
A05p13230, A10p03670, C04p17170, C05p03380
